MapMan bin: Amino acid metabolism > degradation > branched-chain amino acid > leucine > hydroxymethylglutaryl-CoA lyase
Species: Coffea canephora
Database: MapMan bin assignment (PLAZA 5.0)
Identifier: 4.2.7.5.2
Parent bin: Amino acid metabolism > degradation > branched-chain amino acid > leucine

Genes assigned to this bin (3):
- Cc01_g06330
- Cc00_g29420
- Cc06_g19930
